# One carbon pool by folate - Bartonella australis
KEGG pathway baus00670
Organism: Bartonella australis (Prokaryotes > Bacteria > Alphaproteobacteria > Bartonella)
The steps and any description are KEGG's general ones. This genome's genes are matched to them by orthology.
Class: Metabolism > Metabolism of cofactors and vitamins

C1-unit interconversion, prokaryotes (module M00140, partly present):
1) Tetrahydrofolate <=> 5,10-Methylenetetrahydrofolate. 5,10-Methylenetetrahydrofolate + Glycine + H2O <=> Tetrahydrofolate + L-Serine (R00945, EC 2.1.2.1). Catalysed by glycine hydroxymethyltransferase: glyA (BAnh1_05840).
2) 5,10-Methylenetetrahydrofolate <=> 5,10-Methenyltetrahydrofolate. 5,10-Methylenetetrahydrofolate + NADP+ <=> 5,10-Methenyltetrahydrofolate + NADPH (R01220, EC 1.5.1.5). Catalysed by methylenetetrahydrofolate dehydrogenase (NADP+) / methenyltetrahydrofolate cyclohydrolase: folD (BAnh1_02170).
3) 5,10-Methenyltetrahydrofolate <=> 10-Formyltetrahydrofolate. 5,10-Methenyltetrahydrofolate + H2O <=> 10-Formyltetrahydrofolate + H+ (R01655, EC 3.5.4.9). Catalysed by methylenetetrahydrofolate dehydrogenase (NADP+) / methenyltetrahydrofolate cyclohydrolase: folD.
4) 10-Formyltetrahydrofolate <=> Tetrahydrofolate. Reaction R00943. No gene is listed for this step.

Methionine degradation (module M00035, partly present):
1) L-Methionine => S-Adenosyl-L-methionine. Orthophosphate + Diphosphate + S-Adenosyl-L-methionine <=> ATP + L-Methionine + H2O (R00177, EC 2.5.1.6). Catalysed by S-adenosylmethionine synthetase: metK (BAnh1_01490).
2) S-Adenosyl-L-methionine => S-Adenosyl-L-homocysteine. Reaction R04858. No gene is listed for this step.
3) S-Adenosyl-L-homocysteine => L-Homocysteine. S-Adenosyl-L-homocysteine + H2O <=> Adenosine + L-Homocysteine (R00192, EC 3.13.2.1). Catalysed by adenosylhomocysteinase: ahcY (BAnh1_00280).
4) L-Serine + L-Homocysteine => L-Cystathionine. Reaction R01290. No gene is listed for this step.

Further reactions:
Tetrahydrofolate <=> 5,10-Methylenetetrahydrofolate. [Protein]-S8-aminomethyldihydrolipoyllysine + Tetrahydrofolate <=> Dihydrolipoylprotein + 5,10-Methylenetetrahydrofolate + Ammonia (R04125, EC 2.1.2.10). Catalysed by glycine cleavage system T protein (aminomethyltransferase): gcvT (BAnh1_10100).
5,10-Methylenetetrahydrofolate <=> Dihydrofolate. dUMP + 5,10-Methylenetetrahydrofolate <=> Dihydrofolate + dTMP (R02101, EC 2.1.1.45). Catalysed by thymidylate synthase: thyA (BAnh1_08180).
Dihydrofolate <=> Tetrahydrofolate. Tetrahydrofolate + NAD+ <=> Dihydrofolate + NADH + H+ (R00936, EC 1.5.1.3). Catalysed by dihydrofolate reductase: folA (BAnh1_08170).
Dihydrofolate <=> Tetrahydrofolate. Tetrahydrofolate + NADP+ <=> Dihydrofolate + NADPH + H+ (R00939, EC 1.5.1.3). Catalysed by dihydrofolate reductase: folA.
5,10-Methenyltetrahydrofolate => Folinic acid. Folinic acid <=> 5,10-Methenyltetrahydrofolate + H2O (R02300, EC 2.1.2.10). Catalysed by glycine cleavage system T protein (aminomethyltransferase): gcvT.
Folinic acid => 5,10-Methenyltetrahydrofolate. ATP + Folinic acid + H+ <=> ADP + Orthophosphate + 5,10-Methenyltetrahydrofolate (R02301, EC 6.3.3.2). Catalysed by 5-formyltetrahydrofolate cyclo-ligase: BAnh1_11030.
5,10-Methenyltetrahydrofolate => Tetrahydrofolate. 5'-Phosphoribosylglycinamide + 5,10-Methenyltetrahydrofolate + H2O <=> 5'-Phosphoribosyl-N-formylglycinamide + Tetrahydrofolate (R04326, EC 2.1.2.2). Catalysed by phosphoribosylglycinamide formyltransferase 1: purN (BAnh1_07070).
10-Formyltetrahydrofolate <=> Tetrahydrofolate. 10-Formyltetrahydrofolate + 5'-Phosphoribosylglycinamide <=> Tetrahydrofolate + 5'-Phosphoribosyl-N-formylglycinamide (R04325, EC 2.1.2.2). Catalysed by phosphoribosylglycinamide formyltransferase 1: purN.
10-Formyltetrahydrofolate <=> Tetrahydrofolate. 10-Formyltetrahydrofolate + 1-(5'-Phosphoribosyl)-5-amino-4-imidazolecarboxamide <=> Tetrahydrofolate + 1-(5'-Phosphoribosyl)-5-formamido-4-imidazolecarboxamide (R04560, EC 2.1.2.3). Catalysed by phosphoribosylaminoimidazolecarboxamide formyltransferase / IMP cyclohydrolase: purH (BAnh1_12300).
Folate => Tetrahydrofolate. Tetrahydrofolate + 2 NAD+ <=> Folate + 2 NADH + 2 H+ (R00937, EC 1.5.1.3). Catalysed by dihydrofolate reductase: folA.
Folate => Tetrahydrofolate. Tetrahydrofolate + 2 NADP+ <=> Folate + 2 NADPH + 2 H+ (R00940, EC 1.5.1.3). Catalysed by dihydrofolate reductase: folA.
Folate <=> Dihydrofolate. Dihydrofolate + NAD+ <=> Folate + NADH + H+ (R02235, EC 1.5.1.3). Catalysed by dihydrofolate reductase: folA.
Folate <=> Dihydrofolate. Dihydrofolate + NADP+ <=> Folate + NADPH + H+ (R02236, EC 1.5.1.3). Catalysed by dihydrofolate reductase: folA.

Other genes on the map:
gcvP (BAnh1_10080): glycine dehydrogenase [K00281; EC 1.4.4.2]
pdhD1 (BAnh1_05030): dihydrolipoamide dehydrogenase [K00382; EC 1.8.1.4]
pdhD2 (BAnh1_12730): dihydrolipoamide dehydrogenase [K00382; EC 1.8.1.4]
gcvH (BAnh1_10090): glycine cleavage system H protein [K02437]

Modules complete in this genome:
Glycine cleavage system (M00621)
